Organism: Marinobacter salinus. Proteins placed by automatic annotation (unreviewed entries).

Sub-pathway: L-ectoine from L-aspartate 4-semialdehyde
Step 1 of 3: diaminobutyrate--2-oxoglutarate transaminase (EC 2.6.1.76). Genes: BKP64_14580 (A0A1D9GNU1)
  L-2,4-diaminobutanoate + 2-oxoglutarate = L-aspartate 4-semialdehyde + L-glutamate [RHEA:11160]
Step 2 of 3: diaminobutyrate acetyltransferase (EC 2.3.1.178). Genes: ectA (BKP64_14585, A0A1D9GNT8)
  L-2,4-diaminobutanoate + acetyl-CoA = (2S)-4-acetamido-2-aminobutanoate + CoA + H(+) [RHEA:16901]
Step 3 of 3: ectoine synthase (EC 4.2.1.108). Genes: ectC (BKP64_14925, A0A1D9GNZ5)
  (2S)-4-acetamido-2-aminobutanoate = L-ectoine + H2O [RHEA:17281]

Pathway: ectoine biosynthesis (amine and polyamine biosynthesis) in Marinobacter salinus.
